Organism: Neoehrlichia mikurensis, genome GCF_024299005.1 (Alphaproteobacteria); 1 of 4 orthologous groups of one pathway present.

- GlyA, Glycine/serine hydroxymethyltransferase (COG0112; EC 2.1.2.1): LUA81_RS00925 (WP_218193831.1, 424 aa)
Not found in this genome: SerA (COG0111), SerC (COG1932), SerB (COG0560)

Pathway or system: Serine biosynthesis.
